EMBL GEMs Idiomarina sediminum DSM 21906: PHAs Metabolism
Organism: Idiomarina sediminum DSM 21906
10 reactions and 1 gene.
The model file names no subsystems; reactions are grouped by the subsystem or pathway that their identifiers have in BiGG, VMH, KEGG or MetaCyc, so a group may be only a fragment of its pathway.

1. 3 Hydroxyacyl ACPCoA Transacylase
   (R)-3-Hydroxydecanoyl-[acyl-carrier protein] + CoA <=> Acyl carrier protein + (R)-Hydroxydecanoyl-CoA  (cytosol)

2. 3 Hydroxyacyl ACPCoA Transacylase
   (R)-3-Hydroxydodecanoyl-[acyl-carrier protein] + CoA <=> Acyl carrier protein + (R)-3-Hydroxydodecanoyl-CoA  (cytosol)

3. 3 Hydroxyacyl ACPCoA Transacylase
   (R)-3-Hydroxytetradecanoyl-[acyl-carrier protein] + CoA <=> Acyl carrier protein + (R)-3-hydroxytetradecanoyl-coa  (cytosol)

4. 3 Hydroxyacyl ACPCoA Transacylase
   (R)-3-Hydroxyhexanoyl-[acyl-carrier protein] + CoA <=> Acyl carrier protein + (R)-Hydroxyhexanoyl-CoA  (cytosol)

5. 3 Hydroxyacyl ACPCoA Transacylase
   (R)-3-Hydroxyoctanoyl-[acyl-carrier protein] + CoA <=> Acyl carrier protein + (R)-Hydroxyoctanoyl-CoA  (cytosol)

6. 3R  3 Hydroxyacyl CoANADP oxidoreductase, EC 1.1.1.36
   3-Oxooctanoyl-CoA + H+ + NADPH <=> NADP+ + (R)-Hydroxyoctanoyl-CoA  (cytosol)
   Genes: WP_026862149.1

7. 3R  3 Hydroxyacyl CoANADP oxidoreductase, EC 1.1.1.36
   3-Oxohexanoyl-CoA + H+ + NADPH <=> NADP+ + (R)-Hydroxyhexanoyl-CoA  (cytosol)
   Genes: WP_026862149.1

8. 3R  3 Hydroxyacyl CoANADP oxidoreductase, EC 1.1.1.36
   3-Oxotetradecanoyl-CoA + H+ + NADPH <=> NADP+ + (R)-3-hydroxytetradecanoyl-coa  (cytosol)
   Genes: WP_026862149.1

9. R  Hydroxyacyl CoANADP oxidoreductase
   3-Oxododecanoyl-CoA + H+ + NADPH <=> NADP+ + (R)-3-Hydroxydodecanoyl-CoA  (cytosol)
   Genes: WP_026862149.1

10. 3R  3 Hydroxyacyl CoANADP oxidoreductase, EC 1.1.1.36
   3-Oxodecanoyl-CoA + H+ + NADPH <=> NADP+ + (R)-Hydroxydecanoyl-CoA  (cytosol)
   Genes: WP_026862149.1